A KEGG organism pathway
Organism: Polypterus senegalus (gray bichir) (Eukaryotes > Animals > Fishes > other Actinopterygii)
Derived from the reference map by orthology, which does not show that the pathway is active here.

[Interactions and regulation (reference wiring, genes placed by orthology)]
* atr phosphorylates fancm, fanca and fanci.
* fancm binds faap24 and cenps/cenpx.
* faap24 binds telo2.
* telo2 activates atr.
* The complex of usp1 + wdr48a inhibits fancl.
* The complex of fancm + fancl + fanca + ube2t + cenps/cenpx + fancc + faap24 + hes4/hes1/120526470 [HES1] ubiquitinates fanci and fancd2.
* The complex of blm + rmi1 + rmi2 + top3b/top3a binds fancm and rpa1/rpa2/rpa3.
* brip1 activates the complex of mlh1 + pms2.

[Genes]
* rev3l (120525550): DNA polymerase zeta catalytic subunit [K02350; EC 2.7.7.7]
* top3b (120540629): DNA topoisomerase 3-beta-1 isoform X1 [K03165; EC 5.6.2.1]
* top3a (120542464): DNA topoisomerase 3-alpha [K03165; EC 5.6.2.1]
* polh (120516618): DNA polymerase eta [K03509; EC 2.7.7.7]
* poli (120527237): DNA polymerase iota isoform X1 [K03510; EC 2.7.7.7]
* polk (120532435): DNA polymerase kappa isoform X1 [K03511; EC 2.7.7.7]
* rev1 (120523017): DNA repair protein REV1 [K03515; EC 2.7.7.-]
* rad51 (120518929): DNA repair protein RAD51 homolog 1 [K04482]
* 120526470: transcription factor HES-1-like [K06054]
* hes4 (120530864): hairy-related 9 isoform X1 [K06054]
* hes1 (120537257): hairy-related 6 [K06054]
* atr (120533470): serine/threonine-protein kinase ATR isoform X1 [K06640; EC 2.7.11.1]
* rpa1 (120531627): replication protein A 70 kDa DNA-binding subunit [K07466]
* mlh1 (120515443): DNA mismatch repair protein Mlh1 isoform X1 [K08734]
* mus81 (120539240): crossover junction endonuclease MUS81 [K08991; EC 3.1.22.-]
* fancl (120516937): E3 ubiquitin-protein ligase FANCL isoform X1 [K10606; EC 2.3.2.27]
* rpa2 (120517830): replication protein A 32 kDa subunit [K10739]
* rpa3 (120515577): replication protein A 14 kDa subunit [K10740]
* ercc4 (120542206): DNA repair endonuclease XPF [K10848; EC 3.1.-.-]
* ercc1 (120524092): DNA excision repair protein ERCC-1 [K10849]
* pms2 (120542470): mismatch repair endonuclease PMS2 [K10858]
* rad51c (120531441): DNA repair protein RAD51 homolog 3 [K10870]
* eme1 (120517671): crossover junction endonuclease EME1 [K10882; EC 3.1.22.-]
* fanca (120535535): Fanconi anemia group A protein [K10888]
* fancc (120532649): Fanconi anemia group C protein [K10890]
* fancd2 (120541636): Fanconi anemia group D2 protein [K10891]
* fanci (120541414): Fanconi anemia group I protein [K10895]
* fancm (120518531): Fanconi anemia group M protein isoform X1 [K10896]
* faap24 (120535620): Fanconi anemia core complex-associated protein 24 [K10898]
* blm (120541459): Bloom syndrome protein homolog isoform X1 [K10901; EC 5.6.2.4]
* rmi1 (120527320): recQ-mediated genome instability protein 1 [K10990]
* telo2 (120543223): telomere length regulation protein TEL2 homolog isoform X1 [K11137]
* cenps (120530885): centromere protein S isoform X1 [K11511]
* usp1 (120514197): ubiquitin carboxyl-terminal hydrolase 1 [K11832; EC 3.4.19.12]
* ube2t (120526246): ubiquitin-conjugating enzyme E2 T [K13960; EC 2.3.2.23]
* slx1b (120524982): structure-specific endonuclease subunit SLX1 isoform X1 [K15078; EC 3.6.1.-]
* cenpx (120518005): centromere protein X [K15360]
* wdr48a (120529651): WD repeat-containing protein 48a [K15361]
* brip1 (120531373): Fanconi anemia group J protein isoform X1 [K15362; EC 5.6.2.3]
* rmi2 (120543032): recQ-mediated genome instability protein 2 [K15365]

The pathway described above: Fanconi anemia pathway - Polypterus senegalus (gray bichir)
KEGG pathway psex03460
Class: Genetic Information Processing > Replication and repair

The Fanconi anemia pathway is required for the efficient repair of damaged DNA, especially interstrand cross-links (ICLs). DNA ICL is directly recognized by FANCM and associated proteins, that recruit the FA core complex. The FA core complex monoubiquitinates FANCD2 and FANCI. The monoubiquitinated FANCD2/FANCI becomes an active form and interacts with a series of DNA repair proteins and facilitates downstream repair pathways. Fanconi anemia is caused by mutations in one of at least 13 FA genes and is characterized by congenital growth abnormalities, bone marrow failure and cancer predisposition.
